A KEGG organism pathway
Organism: Xanthomonas vasicola pv. vasculorum (Prokaryotes > Bacteria > other Gammaproteobacteria > Xanthomonas)
Derived from the reference map by orthology, which does not show that the pathway is active here.

## Genes
- nth (C7V42_08560): endonuclease III [K10773; EC 3.2.2.-, 4.2.99.18]
- C7V42_19655: uracil-DNA glycosylase [K03648; EC 3.2.2.27]
- mutY (C7V42_09405): A/G-specific adenine glycosylase [K03575; EC 3.2.2.31]
- C7V42_10045: DNA-3-methyladenine glycosylase [K03652; EC 3.2.2.21]
- C7V42_21850: bifunctional DNA-formamidopyrimidine glycosylase/DNA-(apurinic or apyrimidinic site) lyase [K10563; EC 3.2.2.23, 4.2.99.18]
- C7V42_03255: endonuclease [K05522; EC 3.2.2.-, 4.2.99.18]
- C7V42_06665: DNA-3-methyladenine glycosylase 2 family protein [K01247; EC 3.2.2.21]
- C7V42_14435: DNA-3-methyladenine glycosylase 2 family protein [K13529; EC 3.2.2.21]
- C7V42_14905: DNA-3-methyladenine glycosylase I [K01246; EC 3.2.2.20]
- C7V42_19025: uracil-DNA glycosylase [K21929; EC 3.2.2.27]
- xth (C7V42_11780): exodeoxyribonuclease III [K01142; EC 3.1.11.2]
- xth (C7V42_20065): exodeoxyribonuclease III [K01142; EC 3.1.11.2]
- xth (C7V42_21270): exodeoxyribonuclease III [K01142; EC 3.1.11.2]
- C7V42_21115: DNA polymerase I [K02335; EC 2.7.7.7]
- recJ (C7V42_12640): single-stranded-DNA-specific exonuclease RecJ [K07462; EC 3.1.-.-]
- C7V42_08750: NAD-dependent DNA ligase LigA [K01972; EC 6.5.1.2]

This pathway is Base excision repair - Xanthomonas vasicola pv. vasculorum.
KEGG pathway xva03410
Class: Genetic Information Processing > Replication and repair

Base excision repair (BER) is the predominant DNA damage repair pathway for the processing of small base lesions, derived from oxidation and alkylation damages. BER is normally defined as DNA repair initiated by lesion-specific DNA glycosylases and completed by either of the two sub-pathways: short-patch BER where only one nucleotide is replaced and long-patch BER where 2-13 nucleotides are replaced. Each sub-pathway of BER relies on the formation of protein complexes that assemble at the site of the DNA lesion and facilitate repair in a coordinated fashion. This process of complex formation appears to provide an increase in specificity and efficiency to the BER pathway, thereby facilitating the maintenance of genome integrity by preventing the accumulation of highly toxic repair intermediates.
